Bacillus safensis FO-36b
========================

Carbohydrate-active enzymes of this genome, by CAZy family (locus or protein name [GenBank protein]).
Taxonomy ID: 1178541
Lineage: cellular organisms; Bacteria; Bacillati; Bacillota; Bacilli; Caryophanales; Bacillaceae; Bacillus; Bacillus safensis
Glycoside Hydrolases (GH) in 35 proteins; GlycosylTransferases (GT) in 34 proteins; Polysaccharide Lyases (PL) in 2 proteins; Carbohydrate Esterases (CE) in 10 proteins; Carbohydrate-Binding Modules (CBM) in 15 proteins

GH1 (6): RS87_01350 [AWI35394.1]; RS87_18580 [AWI38745.1]; RS87_18275 [AWI38684.1]; RS87_18155 [AWI38660.1]; RS87_11025 [AWI37268.1]; RS87_18680 [AWI38764.1]
GH3 (1): RS87_00995 [AWI35328.1]
GH4 (4): RS87_03645 [AWI35828.1]; RS87_09210 [AWI36909.1]; RS87_17980 [AWI38625.1]; RS87_03675 [AWI35834.1]
GH5 (1): RS87_08150 [AWI36699.1]
GH9+CBM3 (1): RS87_08135 [AWI36696.1]
GH10 (1): RS87_08145 [AWI36698.1]
GH11 (1): RS87_09610 [AWI36986.1]
GH13 (1): RS87_03980 [AWI35895.1]
GH16 (1): RS87_02670 [AWI35645.1]
GH23 (2): RS87_05855 [AWI36246.1]; RS87_09700 [AWI37004.1]
GH28 (1): RS87_15600 [AWI38151.1]
GH30 (1): RS87_09195 [AWI36906.1]
GH32 (1): RS87_17725 [AWI38574.1]
GH33 (1): RS87_15565 [AWI38144.1]
GH38 (1): RS87_01375 [AWI35399.1]
GH42 (1): RS87_18495 [AWI38728.1]
GH43+CBM6 (1): RS87_09200 [AWI36907.1]
GH43+CBM91 (1): RS87_09630 [AWI36990.1]
GH48 (1): RS87_08140 [AWI36697.1]
GH51 (1): RS87_12875 [AWI37634.1]
GH53 (1): RS87_18490 [AWI38727.1]
GH73 (1): RS87_16735 [AWI38377.1]
GH105 (1): RS87_13620 [AWI37783.1]
GH126 (1): RS87_02330 [AWI35586.1]
GH171 (1): RS87_00990 [AWI35327.1]
GT1 (1): RS87_16130 [AWI38257.1]
GT2 (13): RS87_02345 [AWI35589.1]; RS87_16615 [AWI38353.1]; RS87_03790 [AWI35857.1]; RS87_17455 [AWI38521.1]; RS87_16045 [AWI38240.1]; RS87_17635 [AWI38556.1]; RS87_17680 [AWI38565.1]; RS87_03730 [AWI35845.1]; RS87_13780 [AWI37815.1]; RS87_16030 [AWI38237.1]; RS87_16820 [AWI38394.1]; RS87_04305 [AWI35959.1]; RS87_09935 [AWI37051.1]
GT4 (6): RS87_16640 [AWI38358.1]; RS87_16050 [AWI38241.1]; RS87_16610 [AWI38352.1]; RS87_16705 [AWI38371.1]; RS87_16040 [AWI38239.1]; RS87_10330 [AWI37130.1]
GT26 (1): RS87_16725 [AWI38375.1]
GT28 (2): RS87_07425 [AWI36554.1]; RS87_10100 [AWI37084.1]
GT51 (4): RS87_05220 [AWI36119.1]; RS87_14815 [AWI37995.1]; RS87_17405 [AWI38511.1]; RS87_10270 [AWI37118.1]
GT119 (3): RS87_17760 [AWI38581.1]; RS87_07420 [AWI36553.1]; RS87_07230 [AWI36515.1]
GT122 (1): RS87_16035 [AWI38238.1]
GTnc (3): RS87_03735 [AWI35846.1]; RS87_03725 [AWI35844.1]; RS87_17605 [AWI38550.1]
PL1 (1): RS87_18035 [AWI38636.1]
PL9 (1): RS87_17960 [AWI38621.1]
CE4 (5): RS87_00950 [AWI35324.1]; RS87_08265 [AWI36722.1]; RS87_16095 [AWI38250.1]; RS87_04080 [AWI35915.1]; RS87_11930 [AWI37448.1]
CE7 (1): RS87_01855 [AWI35494.1]
CE8 (1): RS87_09515 [AWI36967.1]
CE9 (1): RS87_16310 [AWI38292.1]
CE12 (1): RS87_04200 [AWI35938.1]
CE14 (1): RS87_10335 [AWI37131.1]
CBM50 (8): RS87_12620 [AWI37584.1]; RS87_12480 [AWI37556.1]; RS87_06870 [AWI36443.1]; RS87_14525 [AWI37938.1]; RS87_10605 [AWI37185.1]; RS87_14220 [AWI37879.1]; RS87_10640 [AWI37192.1]; RS87_06200 [AWI36309.1]
CBM50+CBM50 (2): RS87_04930 [AWI36062.1]; RS87_09730 [AWI37010.1]
CBM50+CBM50+CBM50+CBM50 (1): RS87_09805 [AWI37025.1]
CBM50+CBM50+GH18 (1): RS87_00120 [AWI35181.1]